G protein mediated signaling pathway via Galphaq family
Ictidomys tridecemlineatus, Rat Genome Database Pathway Ontology annotations

Based on sequence similarity, the Galpha genes have been grouped into four classes. Exchange of GDP to GTP promoted through binding to receptors dissociates the heterotrimeric Galpha/beta/gamma complex. GTP-bound Galpha can then interact with downstream effectors. Lipid modification of Galpha regulates membrane localization and interactions with specific effectors.

Identifier: PW:0000229
Parent terms: is a heterotrimeric G protein mediated signaling pathway
Evidence codes: ISO sequence orthology

Genes annotated directly (33):
- Adra1a (adrenoceptor alpha 1A): ISO PMID:11454900
- Adra1b (adrenoceptor alpha 1B): ISO PMID:11454900
- Adra1d (adrenoceptor alpha 1D): ISO PMID:11454900
- Agtr1 (angiotensin II receptor type 1): ISO PMID:11906170
- Avpr1a (arginine vasopressin receptor 1A): ISO PMID:14624682
- Avpr1b (arginine vasopressin receptor 1B): ISO PMID:14624682; ISO PMID:19047484
- Bdkrb1 (bradykinin receptor B1): ISO PMID:16177542
- Bdkrb2 (bradykinin receptor B2): ISO PMID:16177542
- Casr (calcium sensing receptor): ISO PMID:12239094
- Chrm1 (cholinergic receptor muscarinic 1): ISO PMID:23841840
- Chrm3 (cholinergic receptor muscarinic 3): ISO PMID:23841840
- Chrm5 (cholinergic receptor muscarinic 5): ISO PMID:23841840
- Drd1 (dopamine receptor D1): ISO PMID:25671228
- Drd2 (dopamine receptor D2): ISO PMID:25671228
- Drd5 (dopamine receptor D5): ISO PMID:25671228
- Ghsr (growth hormone secretagogue receptor): ISO PMID:15788704
- Gna11 (G protein subunit alpha 11): ISO PMID:11395409
- Gna15 (G protein subunit alpha 15): ISO PMID:11395409; ISO PMID:9685675
- Hcrtr1 (hypocretin receptor 1): ISO PMID:12890892
- Hcrtr2 (hypocretin receptor 2): ISO PMID:12890892
- LOC101958830 (regulator of G protein signaling 5): ISO PMID:21393447
- LOC101971412 (guanine nucleotide-binding protein subunit alpha-14): ISO PMID:11395409
- LOC101971998 (guanine nucleotide-binding protein G(q) subunit alpha): ISO PMID:11395409; ISO PMID:12890892
- Lpar1 (lysophosphatidic acid receptor 1): ISO PMID:16504475
- Lpar3 (lysophosphatidic acid receptor 3): ISO PMID:16504475
- Oxtr (oxytocin receptor): ISO PMID:14624682; ISO PMID:9575824
- Plcb1 (phospholipase C beta 1): ISO PMID:11395409
- Plcb2 (phospholipase C beta 2): ISO PMID:11395409
- Plcb3 (phospholipase C beta 3): ISO PMID:11395409
- Plcb4 (phospholipase C beta 4): ISO PMID:11395409
- Pth1r (parathyroid hormone 1 receptor): ISO PMID:19395963; ISO PMID:9054374
- Rgs2 (regulator of G protein signaling 2): ISO PMID:12239094
- Rgs4 (regulator of G protein signaling 4): ISO PMID:12239094
